MapMan bin: Cellular respiration > oxidative phosphorylation > ATP synthase complex > peripheral MF1 subcomplex > subunit delta_
Species: Glycine max
Database: MapMan bin assignment (MapMan store resource 533)
Identifier: 2.4.6.2.5
Parent bin: Cellular respiration > oxidative phosphorylation > ATP synthase complex > peripheral MF1 subcomplex

Genes assigned to this bin (2):
- LOC100799603 (ATP synthase subunit delta', mitochondrial)
- LOC100780778 (ATP synthase subunit delta', mitochondrial)
